Oceanimonas sp. GK1
===================

Carbohydrate-active enzymes of this genome, by CAZy family (locus or protein name [GenBank protein]).
Taxonomy ID: 511062
Lineage: cellular organisms; Bacteria; Pseudomonadati; Pseudomonadota; Gammaproteobacteria; Aeromonadales; Aeromonadaceae; Oceanimonas; unclassified Oceanimonas
Glycoside Hydrolases (GH) in 13 proteins; GlycosylTransferases (GT) in 25 proteins; Carbohydrate Esterases (CE) in 4 proteins; Carbohydrate-Binding Modules (CBM) in 4 proteins

GH3
  GU3_02110 [AEY00179.1]
  GU3_09135 [AEY01583.1]
GH8
  GU3_14400 (fragment) [AEY02633.1]
GH23
  GU3_06630 [AEY01082.1]
  GU3_06750 [AEY01106.1]
  GU3_13925 [AEY02538.1]
GH23+CBM50+CBM50
  GU3_06765 [AEY01109.1]
GH73
  GU3_13535 [AEY02460.1]
GH103
  GU3_08825 [AEY01521.1]
  GU3_06125 [AEY00981.1]
GHnc
  GU3_13515 [AEY02456.1]
  GU3_09885 [AEY01733.1]
  GU3_06120 [AEY00980.1]
GT2
  GU3_03185 [AEY00394.1]
  GU3_06865 [AEY01129.1]
  GU3_12835 [AEY02322.1]
  GU3_14410 (BcsA) [AEY02635.1]
  GU3_14775 [AEY02708.1]
GT4
  GU3_12815 [AEY02318.1]
  GU3_14710 [AEY02695.1]
GT4+CE4
  GU3_03225 [AEY00402.1]
GT4+GT4
  GU3_14745 (fragment) [AEY02702.1]
GT9
  GU3_03180 [AEY00393.1]
  GU3_03190 [AEY00395.1]
  GU3_03210 (possible fragment) [AEY00399.1]
  GU3_03215 [AEY00400.1]
GT19
  GU3_12925 [AEY02338.1]
GT28
  GU3_04370 [AEY00631.1]
GT30
  GU3_03205 [AEY00398.1]
GT32
  GU3_03110 [AEY00379.1]
GT51
  GU3_03845 [AEY00526.1]
  GU3_09545 [AEY01665.1]
  GU3_14970 [AEY02747.1]
GT107+GT107
  GU3_14830 (fragment) [AEY02719.1]
GT119
  GU3_04365 [AEY00630.1]
  GU3_06130 [AEY00982.1]
GT121
  GU3_12770 [AEY02309.1]
GTnc
  GU3_14780 [AEY02709.1]
CE4
  GU3_15815 [AEY02914.1]
CE9
  GU3_11925 (NagA) [AEY02140.1]
CE11
  GU3_04400 (LpxC) [AEY00637.1]
CBM50
  GU3_00055 [AEX99767.1]
  GU3_05400 [AEY00837.1]
CBM50+CBM50
  GU3_15095 [AEY02772.1]